Organism: Ignatzschineria ureiclastica. Proteins placed by automatic annotation (unreviewed entries).

Member: tRNA (guanine(46)-N(7))-methyltransferase (EC 2.1.1.33). Genes: trmB (DC083_07705, A0A2U2AE86)
  guanosine(46) in tRNA + S-adenosyl-L-methionine = N(7)-methylguanosine(46) in tRNA + S-adenosyl-L-homocysteine [RHEA:42708]

Pathway: N(7)-methylguanine-tRNA biosynthesis (trna modification) in Ignatzschineria ureiclastica.
